RNA Polymerase II Transcription Elongation

Organism: Xenopus tropicalis
Source: Reactome R-XTR-75955; GO: transcription elongation by RNA polymerase II (GO:0006368)

Inferred computationally, by protein orthology, from the curated human pathway; names of forms and residue numbers follow that pathway's proteins.

Parent pathway: RNA Polymerase II Transcription
Contains the pathways:
- Formation of RNA Pol II elongation complex
- Formation of the Early Elongation Complex

Evidence (PubMed): 14550628, 12676794, 11018013

Steps in order:

Reaction 1: Addition of nucleotides leads to transcript elongation
Reaction: Elongation complex + NTP(4-) → TFIIH + Processive elongation complex
Takes place in: nucleoplasm
Where:
  Elongation complex = complex of IWS1, Early elongation complex with hyperphosphorylated Pol II CTD, Elongin Complex, TFIIH, TCEA1, FACT complex, SUPT6H, PAF1C
  Early elongation complex with hyperphosphorylated Pol II CTD = complex of AFF4, MLLT3, template:capped transcript hybrid, NELF complex, EAF1, RNA Polymerase II holoenzyme complex (hyperphosphorylated):TFIIF complex, DSIF complex, EAF2, CTDP1, MLLT1, ELL, P-TEFb complex
  NELF complex = complex of NELFE, NELFA, NELFB, NELFCD
  RNA Polymerase II holoenzyme complex (hyperphosphorylated):TFIIF complex = complex of TFIIF, RNA Polymerase II holoenzyme complex (hyperphosphorylated)
  TFIIF = complex of GTF2F2, GTF2F1
  RNA Polymerase II holoenzyme complex (hyperphosphorylated) = complex of POLR2J, Ghost homologue of POLR2L, POLR2I, Ghost homologue of p-S2,S5(CTD)-POLR2A, POLR2B, Ghost homologue of POLR2G, POLR2F, POLR2H, POLR2D, POLR2C, POLR2K, POLR2E
  DSIF complex = complex of SUPT4H1, p-SUPT5H
  p-SUPT5H: with phosphorylated residue
  P-TEFb complex = complex of CCNT1,CCNT2,CCNK, CDK9
  CCNT1,CCNT2,CCNK = any of CCNK, CCNT2
  Elongin Complex = complex of eloa, Elongin B:C complex
  Elongin B:C complex = complex of elob, eloc
  TFIIH = complex of CAK, ERCC3, Ghost homologue of GTF2H3, ERCC2, GTF2H1, GTF2H2, GTF2H4, GTF2H5
  CAK = complex of MNAT1, CDK7, CCNH
  FACT complex = complex of SSRP1, supt16h
  PAF1C = complex of CDC73, LEO1, PAF1, Ghost homologue of RTF1, CTR9, skic8
  NTP(4-) = nucleoside 5'-triphoshate(4-)
  Processive elongation complex = complex of IWS1, Elongin Complex, MLLT3, TCEA1, NELF complex, SUPT6H, RNA Polymerase II holoenzyme complex (hyperphosphorylated):TFIIF complex, CTDP1, MLLT1, P-TEFb complex, AFF4, EAF1, FACT complex, DSIF complex, EAF2, NTP(4-), ELL, PAF1C, Elongating transcript in processive Pol II mediated elongation
Evidence (PubMed): 11313498, 11313499
Follows, from another pathway: Recruitment of elongation factors to form elongation complex (in Formation of RNA Pol II elongation complex)
Next: step 2
Leads on, in another pathway, to: 7-14 nt. Backtracking of Pol II complex on the template leading to elongation arrest (in RNA Polymerase II Pre-transcription Events); 2-4 nt.backtracking of Pol II complex on the template leading to elongation pausing (in RNA Polymerase II Pre-transcription Events); Elongating transcript encounters a lesion in the template (in RNA Polymerase II Pre-transcription Events)

Reaction 2: Pol II elongation complex moves on the template as transcript elongates
Reaction: Processive elongation complex + NTP(4-) → Elongation complex prior to separation + NTP(4-)
Takes place in: nucleoplasm
Where:
  Elongation complex prior to separation = complex of IWS1, Elongin Complex, MLLT3, TCEA1, NELF complex, Elongating transcript prior to separation, SUPT6H, RNA Polymerase II holoenzyme complex (hyperphosphorylated):TFIIF complex, CTDP1, MLLT1, P-TEFb complex, AFF4, EAF1, FACT complex, DSIF complex, EAF2, NTP(4-), ELL, PAF1C
Evidence (PubMed): 12676794
Follows, from another pathway: Resumption of elongation after recovery from pausing (in RNA Polymerase II Pre-transcription Events); TFIIS-mediated recovery of elongation from arrest (in RNA Polymerase II Pre-transcription Events)
Next: step 3

Reaction 3: Separation of elongating transcript from template
Reaction: Elongation complex prior to separation → Elongation complex with separated and uncleaved transcript
Takes place in: nucleoplasm
Where:
  Elongation complex with separated and uncleaved transcript = complex of IWS1, Elongin Complex, MLLT3, TCEA1, NELF complex, SUPT6H, Elongating transcript prior to cleavage, RNA Polymerase II holoenzyme complex (hyperphosphorylated):TFIIF complex, CTDP1, MLLT1, P-TEFb complex, AFF4, EAF1, FACT complex, DSIF complex, EAF2, NTP(4-), ELL, PAF1C
Evidence (PubMed): 12676794

Members (sub-pathways included) (51): aff4, ccnh, ccnk, ccnt2, cdc73, cdk7, cdk9, ctdp1, ctr9, eaf1, eaf2, ell, eloa, elob, eloc, ercc2, ercc3, gtf2f1, gtf2f2, gtf2h1, gtf2h2, gtf2h4, gtf2h5, iws1, leo1, mllt1, mllt3, mnat1, ncbp1, ncbp2, nelfa, nelfb, nelfcd, nelfe, paf1, polr2b, polr2c, polr2d, polr2e, polr2f, polr2h, polr2i, polr2j, polr2k, skic8, ssrp1, supt16h, supt4h1, supt5h, supt6h, tcea1